IMP biosynthesis via salvage pathway in Grimontia celer

Class: Purine metabolism. Proteins placed by automatic annotation (unreviewed entries).

Sub-pathway: IMP from hypoxanthine
Step 1 of 1: hypoxanthine phosphoribosyltransferase (EC 2.4.2.8). Genes: hpt (GCE9029_03891, A0A128F9Z6)
  GMP + diphosphate = guanine + 5-phospho-alpha-D-ribose 1-diphosphate [RHEA:25424]
  IMP + diphosphate = hypoxanthine + 5-phospho-alpha-D-ribose 1-diphosphate [RHEA:17973]

Sub-pathway: IMP from inosine
Step 1 of 1: inosine kinase (EC 2.7.1.73). Genes: gsk (GCE9029_01824, A0A128EZT0)
  guanosine + ATP = GMP + ADP + H(+) [RHEA:27710]
  inosine + ATP = IMP + ADP + H(+) [RHEA:21140]
